Galactose metabolism in Celeribacter neptunius

Class: Carbohydrate metabolism. Proteins placed by automatic annotation (unreviewed entries).

Member: UDP-glucose 4-epimerase (EC 5.1.3.2). Genes: SAMN04487991_1718 (A0A1I3PKN4), SAMN04487991_2538 (A0A1I3SSU8)
  UDP-alpha-D-glucose = UDP-alpha-D-galactose [RHEA:22168]
